Alternate Carbon Metabolism in Methyloceanibacter caenitepidi Gela4
Subsystem of EMBL GEMs Methyloceanibacter caenitepidi Gela4, a genome-scale metabolic model of Methyloceanibacter caenitepidi Gela4. It holds 62 reactions and 39 genes.
The model file names no subsystems; reactions are grouped by the subsystem or pathway that their identifiers have in BiGG, VMH, KEGG or MetaCyc, so a group may be only a fragment of its pathway.

1. Arabinose-5-phosphate isomerase (A5PISO), EC 5.3.1.13
   D-Ribulose 5-phosphate ⇌ D-Arabinose 5-phosphate  (cytosol)
   Genes: WP_082025814.1

2. Acetyl-CoA:acetoacetyl-CoA transferase (ACACCT), EC 2.8.3.8
   Acetoacetate + Acetyl-CoA → Acetoacetyl-CoA + Acetate  (cytosol)
   Genes: WP_045365756.1 and WP_045365759.1

3. N-acetylmuramate 6-phosphate hydrolase (ACM6PH), EC 4.2.1.126
   N-acetylmuramate 6-phosphate + H2O → N-Acetyl-D-glucosamine 6-phosphate + D-Lactate  (cytosol)

4. Alcohol dehydrogenase (methanol) (ALCD1), EC 1.1.1.244
   Methanol + Nicotinamide adenine dinucleotide ⇌ Formaldehyde + H+ + Nicotinamide adenine dinucleotide - reduced  (cytosol)

5. Aldehyde dehydrogenase (propanal, NADP) (ALDD3y)
   H2O + Nicotinamide adenine dinucleotide phosphate + Propanal → 2 H+ + Nicotinamide adenine dinucleotide phosphate - reduced + Propionate (n-C3:0)  (cytosol)
   Genes: WP_045364803.1

6. Acetate-CoA ligase (ADP-forming) (ACCOAL), EC 6.2.1.13
   ATP + Coenzyme A + Propionate (n-C3:0) → ADP + Phosphate + Propanoyl-CoA  (cytosol)
   Genes: WP_045363913.1

7. Pyruvate synthase (POR3b)
   2-Oxobutanoate + Coenzyme A + Ferredoxin (oxidized form 4:2) ⇌ CO2 + H+ + Propanoyl-CoA + Ferredoxin (reduced form 4:2)  (cytosol)

8. Phosphate acetyltransferase (PTA2), EC 2.3.1.8
   Phosphate + Propanoyl-CoA → Coenzyme A + Propanoyl phosphate  (cytosol)

9. Propionate kinase (PPAKr), EC 2.7.2.15
   ADP + Propanoyl phosphate ⇌ ATP + Propionate (n-C3:0)  (cytosol)
   Genes: WP_045363933.1 or WP_045368227.1

10. Allantoate amidohydrolase (ALLTAMH), EC 3.5.3.9
   Allantoate + 2 H+ + 2 H2O → CO2 + 2 Ammonium + (-)-Ureidoglycolate  (cytosol)

11. L-fucose isomerase (ARABDI), EC 5.3.1.3
   D Arabinose ⇌ D-Ribulose  (cytosol)
   Genes: WP_082025751.1

12. Acetyl-CoA:butyrate-CoA transferase (BUTCT), EC 2.8.3.8
   Acetyl-CoA + Butyrate (n-C4:0) → Acetate + Butanoyl-CoA  (cytosol)
   Genes: WP_045365756.1 and WP_045365759.1

13. 3,5-cyclic-nucleotide phosphodiesterase (CDGUNPD)
   H2O + Cyclic diguanosine monophosphate → H+ + 5-Phosphoguanylyl(3->5)guanosine  (cytosol)
   Genes: WP_045367262.1 or WP_045368831.1 or WP_045369322.1 or WP_052464036.1 or WP_052464294.1

14. 2,4-dihydroxyhept-2-ene-1,7-dioic acid aldolase (DHEDAA), EC 4.1.2.52
   2,4-Dihydroxyhept-2-enedioate → Pyruvate + Succinic semialdehyde  (cytosol)
   Genes: WP_045366554.1

15. Deoxyribokinase (DRBK), EC 2.7.1.15
   ATP + Deoxyribose → 2-Deoxy-D-ribose 5-phosphate + ADP + H+  (cytosol)
   Genes: WP_045364980.1

16. Deoxyribose-phosphate aldolase (DRPA), EC 4.1.2.4
   2-Deoxy-D-ribose 5-phosphate → Acetaldehyde + Glyceraldehyde 3-phosphate  (cytosol)

17. Aldehyde dehydrogenase (acetaldehyde, NAD) (ALDD2x), EC 1.2.1.5
   Acetaldehyde + H2O + Nicotinamide adenine dinucleotide → Acetate + 2 H+ + Nicotinamide adenine dinucleotide - reduced  (cytosol)
   Genes: WP_045364803.1

18. Aldehyde dehydrogenase (acetaldehyde, NADP) (ALDD2y), EC 1.2.1.5
   Acetaldehyde + H2O + Nicotinamide adenine dinucleotide phosphate → Acetate + 2 H+ + Nicotinamide adenine dinucleotide phosphate - reduced  (cytosol)
   Genes: WP_045364803.1

19. D(-)-tartrate dehydratase (DTARTD), EC 4.2.1.81
   D-tartrate → H2O + Oxaloacetate  (cytosol)
   Genes: WP_045367216.1

20. Galactarate dehydratase (GALCTD), EC 4.2.1.42
   D-Galactarate → 5-Dehydro-4-deoxy-D-glucarate + H2O  (cytosol)

21. 5-dehydro-4-deoxyglucarate aldolase (GLCRAL), EC 4.1.2.20
   5-Dehydro-4-deoxy-D-glucarate → 2-Hydroxy-3-oxopropanoate + Pyruvate  (cytosol)
   Genes: WP_045366554.1

22. Tartronate semialdehyde reductase (TRSARr), EC 1.1.1.60
   2-Hydroxy-3-oxopropanoate + H+ + Nicotinamide adenine dinucleotide - reduced ⇌ (R)-Glycerate + Nicotinamide adenine dinucleotide  (cytosol)

23. Galactokinase (GALKr), EC 2.7.1.6
   ATP + D-Galactose ⇌ ADP + Alpha-D-Galactose 1-phosphate + H+  (cytosol)

24. UDPglucose--hexose-1-phosphate uridylyltransferase (UGLT), EC 2.7.7.12
   Alpha-D-Galactose 1-phosphate + UDPglucose ⇌ D-Glucose 1-phosphate + UDPgalactose  (cytosol)

25. UDPglucose 4-epimerase (UDPG4E), EC 5.1.3.2
   UDPglucose ⇌ UDPgalactose  (cytosol)
   Genes: WP_045363673.1 or WP_045368758.1

26. Aldose-1-epimerase (GALM2pp), EC 5.1.3.3
   Beta D-Galactose → D-Galactose  (periplasm)
   Genes: WP_045364661.1

27. Glycerol kinase (GLYK), EC 2.7.1.30
   ATP + Glycerol → ADP + Glycerol 3-phosphate + H+  (cytosol)
   Genes: WP_045370012.1

28. Glycerol-3-phosphate dehydrogenase (NADP) (G3PD2), EC 1.1.1.94
   Glycerol 3-phosphate + Nicotinamide adenine dinucleotide phosphate ⇌ Dihydroxyacetone phosphate + H+ + Nicotinamide adenine dinucleotide phosphate - reduced  (cytosol)
   Genes: WP_045363920.1

29. Hydroxypyruvate reductase (NADH) (HPYRRx), EC 1.1.1.81
   H+ + Hydroxypyruvate + Nicotinamide adenine dinucleotide - reduced → (R)-Glycerate + Nicotinamide adenine dinucleotide  (cytosol)
   Genes: WP_045363658.1 or WP_045364551.1 or WP_045365768.1 or WP_045369064.1

30. Acetyl-CoA:hexanoate-CoA transferase (HXCT), EC 2.8.3.8
   Acetyl-CoA + Hexanoate (n-C6:0) → Acetate + Hexanoyl-CoA (n-C6:0CoA)  (cytosol)
   Genes: WP_045365756.1 and WP_045365759.1

31. Lactaldehyde dehydrogenase (LCADi), EC 1.2.1.22
   H2O + L-Lactaldehyde + Nicotinamide adenine dinucleotide → 2 H+ + L-Lactate + Nicotinamide adenine dinucleotide - reduced  (cytosol)
   Genes: WP_045364803.1

32. Lacaldehyde reductase (S-propane-1,2-diol forming) (LCARS), EC 1.1.1.77
   H+ + L-Lactaldehyde + Nicotinamide adenine dinucleotide - reduced ⇌ (S)-Propane-1,2-diol + Nicotinamide adenine dinucleotide  (cytosol)

33. 2-methylcitrate dehydratase (MCITD), EC 4.2.1.79
   2-Methylcitrate → Cis-2-Methylaconitate + H2O  (cytosol)

34. 2-methylisocitrate dehydratase (MICITDr), EC 4.2.1.99
   Cis-2-Methylaconitate + H2O ⇌ Methylisocitrate  (cytosol)
   Genes: WP_045363289.1

35. Methylmalonyl-CoA mutase (MMM)
   Succinyl-CoA → (S)-Methylmalonyl-CoA  (cytosol)
   Genes: WP_045369028.1

36. Methylmalonyl-CoA decarboxylase (MMCD), EC 4.1.1.9
   H+ + (S)-Methylmalonyl-CoA → CO2 + Propanoyl-CoA  (cytosol)

37. Methylmalonyl-CoA epimerase (MME), EC 5.1.99.1
   (R)-Methylmalonyl-CoA ⇌ (S)-Methylmalonyl-CoA  (cytosol)
   Genes: WP_045367130.1

38. Methylmalonyl-CoA mutase (MMM2), EC 5.4.99.2
   Succinyl-CoA → (R)-Methylmalonyl-CoA  (cytosol)
   Genes: WP_045369028.1 or (WP_045368066.1 and WP_045368068.1)

39. Phosphoglycolate phosphatase (PGLYCP), EC 3.1.3.18
   2-Phosphoglycolate + H2O → Glycolate + Phosphate  (cytosol)
   Genes: WP_045366481.1

40. Phosphomannomutase (PMANM), EC 5.4.2.8
   D-Mannose 1-phosphate ⇌ D-Mannose 6-phosphate  (cytosol)
   Genes: WP_045367970.1

41. Mannose 6-phosphate phosphatase (MN6PP)
   H2O + D-Mannose 6-phosphate → D-Mannose + Phosphate  (cytosol)
   Genes: WP_045369074.1

42. Hexokinase (D-mannose:ATP) (HEX4), EC 2.7.1.7
   ATP + D-Mannose → ADP + H+ + D-Mannose 6-phosphate  (cytosol)

43. L(+)-tartrate dehydratase (TARTD), EC 4.2.1.32
   L-tartrate → H2O + Oxaloacetate  (cytosol)

44. Uridine hydrolase (URIH), EC 3.2.2.3
   H2O + Uridine → D-Ribose + Uracil  (cytosol)

45. Ribokinase (RBK), EC 2.7.1.15
   ATP + D-Ribose → ADP + H+ + Alpha-D-Ribose 5-phosphate  (cytosol)
   Genes: WP_045364980.1

46. Amylomaltase (maltotriose) (AMALT1), EC 2.4.1.25
   Maltose + Maltotriose → D-Glucose + Maltotetraose  (cytosol)
   Genes: WP_045368236.1

47. Xylose isomerase (XYLI2), EC 5.3.1.5
   D-Glucose ⇌ D-Fructose  (cytosol)

48. Amylomaltase (maltotetraose) (AMALT2), EC 2.4.1.25
   Maltose + Maltotetraose → D-Glucose + Maltopentaose  (cytosol)
   Genes: WP_045368236.1

49. Amylomaltase (maltopentaose) (AMALT3), EC 2.4.1.25
   Maltose + Maltopentaose → D-Glucose + Maltohexaose  (cytosol)
   Genes: WP_045368236.1

50. Amylomaltase (maltohexaose) (AMALT4), EC 2.4.1.25
   Maltose + Maltohexaose → D-Glucose + Maltoheptaose  (cytosol)
   Genes: WP_045368236.1

51. Maltooligosyltrehalose synthase (maltoheptaose) (MOTS4)
   Maltoheptaose → Maltopentaosyltrehalose  (cytosol)
   Genes: WP_045363447.1

52. Maltooligosyltrehalose trehalohydrolase (maltopentaosyltrehalose) (MOTH4)
   H2O + Maltopentaosyltrehalose → Maltopentaose + Trehalose  (cytosol)
   Genes: WP_045363449.1

53. Maltooligosyltrehalose synthase (maltopentaose) (MOTS2)
   Maltopentaose → Maltotriosyltrehalose  (cytosol)
   Genes: WP_045363447.1

54. Maltooligosyltrehalose trehalohydrolase (maltotriosyltrehalose) (MOTH2)
   H2O + Maltotriosyltrehalose → Maltotriose + Trehalose  (cytosol)
   Genes: WP_045363449.1

55. Maltose trehalose isomerase (MTI), EC 5.4.99.16
   Trehalose ⇌ Maltose  (cytosol)
   Genes: WP_082025374.1

56. Maltooligosyltrehalose synthase (maltohexaose) (MOTS3)
   Maltohexaose → Maltotetraosyltrehalose  (cytosol)
   Genes: WP_045363447.1

57. Maltooligosyltrehalose trehalohydrolase (maltotetraosyltrehalose) (MOTH3)
   H2O + Maltotetraosyltrehalose → Maltotetraose + Trehalose  (cytosol)
   Genes: WP_045363449.1

58. Maltooligosyltrehalose synthase (maltotetraose) (MOTS1)
   Maltotetraose → Maltosyltrehalose  (cytosol)
   Genes: WP_045363447.1

59. Maltooligosyltrehalose trehalohydrolase (maltosyltrehalose) (MOTH1)
   H2O + Maltosyltrehalose → Maltose + Trehalose  (cytosol)
   Genes: WP_045363449.1

60. Trehalose-6-phosphate hydrolase (TRE6PH), EC 3.2.1.93
   H2O + Alpha,alpha'-Trehalose 6-phosphate → D-Glucose 6-phosphate + D-Glucose  (cytosol)
   Genes: WP_082025375.1

61. Alpha,alpha-trehalose-phosphate synthase (UDP-forming) (TRE6PS), EC 2.4.1.15
   D-Glucose 6-phosphate + UDPglucose → H+ + Alpha,alpha'-Trehalose 6-phosphate + UDP  (cytosol)
   Genes: WP_045368229.1

62. Trehalose-phosphatase (TRE6PP), EC 3.1.3.12
   H2O + Alpha,alpha'-Trehalose 6-phosphate → Phosphate + Trehalose  (cytosol)
   Genes: WP_045363933.1 or WP_045368227.1 or WP_045368229.1

Genes: WP_082025814.1, WP_045365756.1, WP_045365759.1, WP_045363913.1, WP_045364803.1, WP_045368236.1, WP_082025751.1, WP_045367262.1, WP_045368831.1, WP_045369322.1, WP_052464036.1, WP_052464294.1, WP_045366554.1, WP_045364980.1, WP_045367216.1, WP_045363920.1, WP_045364661.1, WP_045370012.1, WP_045363658.1, WP_045364551.1, WP_045365768.1, WP_045369064.1, WP_045363289.1, WP_045367130.1, WP_045369028.1, WP_045368066.1, WP_045368068.1, WP_045369074.1, WP_045363449.1, WP_045363447.1, WP_082025374.1, WP_045366481.1, WP_045367970.1, WP_045363933.1, WP_045368227.1, WP_082025375.1, WP_045368229.1, WP_045363673.1, WP_045368758.1